Ether lipid metabolism - Enterobacter ludwigii EcWSU1
KEGG pathway eec00565
Organism: Enterobacter ludwigii EcWSU1 (Prokaryotes > Bacteria > Enterobacteria > Enterobacter)
Genes are placed on KEGG's reference pathway by orthology. The organism may not use every step.
Class: Metabolism > Lipid metabolism

Reactions
O-1-Alk-1-enyl-2-acyl-sn-glycero-3-phosphoethanolamine => 1-(1-Alkenyl)-sn-glycero-3-phosphoethanolamine. O-1-Alk-1-enyl-2-acyl-sn-glycero-3-phosphoethanolamine + H2O <=> 1-(1-Alkenyl)-sn-glycero-3-phosphoethanolamine + Carboxylate (R07379, EC 3.1.1.4). Catalysed by phospholipase A1/A2: pldA (EcWSU1_04360).
1-Radyl-2-acyl-sn-glycero-3-phosphocholine => 1-Organyl-2-lyso-sn-glycero-3-phosphocholine. 1-Radyl-2-acyl-sn-glycero-3-phosphocholine + H2O <=> 1-Organyl-2-lyso-sn-glycero-3-phosphocholine + Carboxylate (R07387, EC 3.1.1.4). Catalysed by phospholipase A1/A2: pldA.
